# Amphetamine addiction - Vulpes lagopus (Arctic fox)
KEGG pathway vlg05031
Organism: Vulpes lagopus (Arctic fox) (Eukaryotes > Animals > Mammals > Carnivora)
Genes are placed on KEGG's reference pathway by orthology. The organism may not use every step.
Class: Human Diseases > Substance dependence

Amphetamine is a psychostimulant drug that exerts persistent addictive effects. Most addictive drugs increase extracellular concentrations of dopamine (DA) in nucleus accumbens (NAc) and medial prefrontal cortex (mPFC), projection areas of mesocorticolimbic DA neurons and key components of the "brain reward circuit". Amphetamine achieves this elevation in extracellular levels of DA by promoting efflux from synaptic terminals. Acute administration of amphetamine induces phosphorylation of cAMP response element-binding protein (CREB) and expression of a number of immediate early genes (IEGs), such as c-fos. The IEGs is likely to initiate downstream molecular events, which may have important roles in the induction and maintenance of addictive states. Chronic exposure to amphetamine induces a unique transcription factor delta FosB, which plays an essential role in long-term adaptive changes in the brain.

[Interactions and regulation (reference wiring, genes placed by orthology)]
Dopamine activates DRD1.
Amfetamine (INN) inhibits MAOB/MAOA.
PRKCA/PRKCB/PRKCG activates SLC6A3.
SLC6A3 binds STX1A.
L-Glutamate activates GRIN1 group (GRIN1, GRIN2A, GRIN2B, GRIN2C, GRIN2D, GRIN3A, GRIN3B) and GRIA1 group (GRIA1, GRIA2, GRIA3, GRIA4).
Calcium cation binds CALML4 group (CALML4, CALM3, CALM2, CALM1, CALML5, CALML6, 121478795 [CALM], 121485677 [CALM], 121493375 [CALM], 121496486 [CALM]).
CALML4 group activates CAMK2G group (CAMK2G, CAMK2A, CAMK2B, CAMK2D, CAMK4).
CAMK2G group activates CREB1 group (CREB1, ATF2, ATF4, CREB3L4, CREB3L2, CREB3, CREB3L3, CREB3L1, CREB5, ATF6B).
CREB1 group induces expression of PDYN, ARC and FOS.
Amfetamine (INN) activates TH.
Amfetamine (INN) activates CAMK2A group (CAMK2G, CAMK2A, CAMK2B, CAMK2D).
CAMK2A group activates SLC6A3.
DRD1 activates 121477898 [GNAS]/121477899 [GNAS].
121477898 [GNAS]/121477899 [GNAS] activates ADCY5.
ADCY5 activates 3',5'-Cyclic AMP.
3',5'-Cyclic AMP activates PRKACB/PRKACA.
PRKACB/PRKACA activates GRIA1 group, GRIN1 group and CACNA1C/CACNA1D by phosphorylation.
PPP1R1B inhibits PPP1CA/PPP1CC/PPP1CB.
PPP1CA/PPP1CC/PPP1CB inhibits CREB1 group by dephosphorylation.
CALML4 group activates PPP3CB group (PPP3CB, PPP3CA, PPP3CC, PPP3R1, PPP3R2).
CREB1 group induces expression of FOSB.
FOSB binds JUN, SIRT1 and HDAC2/HDAC1/121474770 [HDAC1_2].
FOSB represses expression of FOS.
SIRT1 represses expression of FOS.
HDAC2/HDAC1/121474770 [HDAC1_2] represses expression of FOS.

[Genes]
MAOB (121482886): amine oxidase [flavin-containing] B [K00274; EC 1.4.3.4]
MAOA (121482950): amine oxidase [flavin-containing] A [K00274; EC 1.4.3.4]
TH (121472267): tyrosine 3-monooxygenase isoform X1 [K00501; EC 1.14.16.2]
DDC (121472052): aromatic-L-amino-acid decarboxylase isoform X1 [K01593; EC 4.1.1.28, 4.1.1.105]
121478795: calmodulin-1 [K02183]
CALML4 (121485632): calmodulin-like protein 4 [K02183]
CALM3 (121485676): calmodulin-3 [K02183]
121485677: calmodulin-1 [K02183]
CALM2 (121490986): calmodulin-2 [K02183]
CALM1 (121493011): calmodulin-1 [K02183]
121493375: calmodulin-alpha-like [K02183]
121496486: calmodulin-like protein 3 [K02183]
CALML5 (121497964): calmodulin-like protein 5 [K02183]
CALML6 (121500599): calmodulin-like protein 6 [K02183]
PRKCA (121473288): protein kinase C alpha type isoform X1 [K02677; EC 2.7.11.13]
DRD1 (121486402): D(1A) dopamine receptor [K04144]
PRKACB (121486651): cAMP-dependent protein kinase catalytic subunit beta isoform X1 [K04345; EC 2.7.11.11]
PRKACA (121495416): cAMP-dependent protein kinase catalytic subunit alpha [K04345; EC 2.7.11.11]
PPP3CB (121488319): serine/threonine-protein phosphatase 2B catalytic subunit beta isoform isoform X1 [K04348; EC 3.1.3.16]
PPP3CA (121493459): serine/threonine-protein phosphatase 2B catalytic subunit alpha isoform isoform X1 [K04348; EC 3.1.3.16]
PPP3CC (121497400): serine/threonine-protein phosphatase 2B catalytic subunit gamma isoform isoform X1 [K04348; EC 3.1.3.16]
ATF4 (121492052): cyclic AMP-dependent transcription factor ATF-4 [K04374]
FOS (121493811): proto-oncogene c-Fos [K04379]
JUN (121500205): transcription factor AP-1 [K04448]
ATF2 (121501564): cyclic AMP-dependent transcription factor ATF-2 isoform X1 [K04450]
CAMK2G (121486819): calcium/calmodulin-dependent protein kinase type II subunit gamma isoform X1 [K04515; EC 2.7.11.17]
CAMK2A (121487187): calcium/calmodulin-dependent protein kinase type II subunit alpha isoform X1 [K04515; EC 2.7.11.17]
CAMK2B (121489104): calcium/calmodulin-dependent protein kinase type II subunit beta isoform X1 [K04515; EC 2.7.11.17]
CAMK2D (121493044): calcium/calmodulin-dependent protein kinase type II subunit delta isoform X1 [K04515; EC 2.7.11.17]
STX1A (121488121): syntaxin-1A isoform X1 [K04560]
121477898: guanine nucleotide-binding protein G(s) subunit alpha isoform X1 [K04632]
121477899: neuroendocrine secretory protein 55 [K04632]
CACNA1C (121479835): voltage-dependent L-type calcium channel subunit alpha-1C isoform X1 [K04850]
CACNA1D (121494863): voltage-dependent L-type calcium channel subunit alpha-1D isoform X1 [K04851]
SLC6A3 (121477472): sodium-dependent dopamine transporter isoform X1 [K05036]
GRIA1 (121488075): glutamate receptor 1 isoform X1 [K05197]
GRIA2 (121480895): glutamate receptor 2 isoform X1 [K05198]
GRIA3 (121482829): glutamate receptor 3 isoform X1 [K05199]
GRIA4 (121499629): glutamate receptor 4 isoform X1 [K05200]
GRIN1 (121473250): glutamate receptor ionotropic, NMDA 1 isoform X1 [K05208]
GRIN2A (121488229): glutamate receptor ionotropic, NMDA 2A [K05209]
GRIN2B (121479649): glutamate receptor ionotropic, NMDA 2B [K05210]
GRIN2C (121472747): glutamate receptor ionotropic, NMDA 2C isoform X1 [K05211]
GRIN2D (121481281): glutamate receptor ionotropic, NMDA 2D [K05212]
GRIN3A (121495448): glutamate receptor ionotropic, NMDA 3A isoform X1 [K05213]
GRIN3B (121494970): glutamate receptor ionotropic, NMDA 3B isoform X1 [K05214]
CAMK4 (121489316): calcium/calmodulin-dependent protein kinase type IV isoform X1 [K05869; EC 2.7.11.17]
CREB1 (121480493): cyclic AMP-responsive element-binding protein 1 isoform X1 [K05870]
121474770: LOW QUALITY PROTEIN: histone deacetylase 1-like [K06067; EC 3.5.1.98]
HDAC2 (121491330): histone deacetylase 2 [K06067; EC 3.5.1.98]
HDAC1 (121497459): histone deacetylase 1 [K06067; EC 3.5.1.98]
PPP3R1 (121490871): calcineurin subunit B type 1 [K06268]
PPP3R2 (121495449): calcineurin subunit B type 2 [K06268]
PPP1CA (121472051): serine/threonine-protein phosphatase PP1-alpha catalytic subunit [K06269; EC 3.1.3.16]
PPP1CC (121475295): serine/threonine-protein phosphatase PP1-gamma catalytic subunit isoform X1 [K06269; EC 3.1.3.16]
PPP1CB (121491037): serine/threonine-protein phosphatase PP1-beta catalytic subunit [K06269; EC 3.1.3.16]
ADCY5 (121501047): adenylate cyclase type 5 isoform X1 [K08045; EC 4.6.1.1]
SLC18A2 (121484057): synaptic vesicular amine transporter isoform X1 [K08155]
SLC18A1 (121497831): chromaffin granule amine transporter [K08155]
FOSB (121485668): protein fosB [K09029]
CREB5 (121474745): cyclic AMP-responsive element-binding protein 5 isoform X1 [K09047]
CREB3L4 (121484743): cyclic AMP-responsive element-binding protein 3-like protein 4 isoform X1 [K09048]
CREB3L2 (121489094): cyclic AMP-responsive element-binding protein 3-like protein 2 [K09048]
CREB3 (121494424): cyclic AMP-responsive element-binding protein 3 isoform X1 [K09048]
CREB3L3 (121494648): cyclic AMP-responsive element-binding protein 3-like protein 3 [K09048]
CREB3L1 (121501517): cyclic AMP-responsive element-binding protein 3-like protein 1 [K09048]
ATF6B (121500790): cyclic AMP-dependent transcription factor ATF-6 beta isoform X1 [K09049]
SIRT1 (121487787): NAD-dependent protein deacetylase sirtuin-1 isoform X1 [K11411; EC 2.3.1.286]
PPP1R1B (121474112): protein phosphatase 1 regulatory subunit 1B isoform X1 [K15494]
PDYN (121478016): proenkephalin-B [K15840]
ARC (121498529): activity-regulated cytoskeleton-associated protein [K15867]
PRKCB (121487652): protein kinase C beta type isoform X1 [K19662; EC 2.7.11.13]
PRKCG (121480810): protein kinase C gamma type [K19663; EC 2.7.11.13]
